Hydrolases: glycosylases (EC 3.2) in the metabolic network rhea_BACSU of Bacillus subtilis (strain 168)

- ADP-ribosyl cyclase/cyclic ADP-ribose hydrolase: ADP-beta-D-ribose + nicotinamide <=> NAD(+) + H(+) + H2O [generic compartment 1]. Genes: yddK. EC 3.2.2.6
- adenosylhomocysteine nucleosidase: S-adenosyl-L-homocysteine + H2O <=> S-(5-deoxy-D-ribos-5-yl)-L-homocysteine + adenine [generic compartment 1]. Genes: mtnN. EC 3.2.2.9
- galacturonan 1,4-alpha-galacturonidase: [(1->4)-alpha-D-galacturonosyl](n) + H2O <=> [(1->4)-alpha-D-galacturonosyl](n-1) + alpha-D-galacturonate [generic compartment 1]. Genes: lplD. EC 3.2.1.67
- unsaturated rhamnogalacturonyl hydrolase: L-rhamnopyranose + 5-dehydro-4-deoxy-D-glucuronate <=> 2-O-(4-deoxy-beta-L-threo-hex-4-enopyranuronosyl)-alpha-L-rhamnose + H2O [generic compartment 1]. Genes: rhgH or rmgQ. EC 3.2.1.172
- adenosylhomocysteine nucleosidase: S-methyl-5'-thioadenosine + H2O <=> adenine + 5-(methylsulfanyl)-D-ribose [generic compartment 1]. Genes: mtnN. EC 3.2.2.9
- 6-phospho-beta-glucosidase: D-glucose 6-phosphate + D-glucose + 2 H(+) <=> 6-phospho-beta-D-glucosyl-(1->4)-beta-D-glucose + H2O [generic compartment 1]. Genes: bglA or bglC or bglH or gmuD or licH. EC 3.2.1.86
- maltose-6'-phosphate glucosidase: D-glucose 6-phosphate + D-glucose <=> alpha-maltose 6'-phosphate + H2O [generic compartment 1]. Genes: malA. EC 3.2.1.122
- alpha,alpha-phosphotrehalase: D-glucose 6-phosphate + D-glucose <=> alpha,alpha-trehalose 6-phosphate + H2O [generic compartment 1]. Genes: treA. EC 3.2.1.93
- adenosylhomocysteine nucleosidase: 5'-deoxyadenosine + H2O <=> 5-deoxy-D-ribose + adenine [generic compartment 1]. Genes: mtnN. EC 3.2.2.9
- mannosyl-glycoprotein endo-beta-N-acetylglucosaminidase: N(4)-(N-acetyl-beta-D-glucosaminyl)-L-asparaginyl-[protein] + an oligosaccharide-(1->3)-[oligosaccharide-(1->6)]-beta-D-Man-(1->4)-D-GlcNAc <=> an N(4)-(oligosaccharide-(1->3)-[oligosaccharide-(1->6)]-beta-D-Man-(1->4)-beta-D-GlcNAc-(1->4)-alpha-D-GlcNAc)-L-asparaginyl-[protein] + H2O [generic compartment 1]. Genes: lytD. EC 3.2.1.96
